# SDHAF4
Organism: Homo sapiens

Predicted complexes listed under this subunit:
- SDHAF4, SDHAF3 [hu.MAP, hu.MAP2]